CMP-3-deoxy-D-manno-octulosonate biosynthesis in Escherichia coli APEC O1

Class: Nucleotide-sugar biosynthesis. Proteins placed by automatic annotation (unreviewed entries).

Sub-pathway: CMP-3-deoxy-D-manno-octulosonate from 3-deoxy-D-manno-octulosonate and CTP
Step 1 of 1: 3-deoxy-manno-octulosonate cytidylyltransferase (EC 2.7.7.38). Genes: kdsB (APECO1_30, A0A0H2YXC7), kpsU (APECO1_3479, A0A0H2Z2Q1)
  3-deoxy-alpha-D-manno-oct-2-ulosonate + CTP = CMP-3-deoxy-beta-D-manno-octulosonate + diphosphate [RHEA:23448]
